Clusters of the STRING functional association network
Organism: Leptospira santarosai serovar Shermani str. LT 821

Mixed, incl. Galactose metabolism, and Peptidase family S49: LSS_RS04280, LSS_RS04285, LSS_RS04290, LSS_RS04295, radA, galK, LSS_RS07590, LSS_RS07595, LSS_RS07600, LSS_RS07605, sppA, LSS_09424, LSS_RS07615, LSS_RS07630, LSS_RS07635, LSS_RS00135
Galactose metabolism, and Recombinational repair: LSS_RS04280, LSS_RS04285, LSS_RS04290, LSS_RS04295, radA, galK, LSS_RS07615, LSS_RS00135
Mixed, incl. Peptidase family S49, and Alginate O-acetyltransferase AlgI: LSS_RS07590, LSS_RS07595, LSS_RS07600, LSS_RS07605, sppA
Uncharacterized: LSS_02789, LSS_RS11130, LSS_02799, LSS_02804, LSS_22265, LSS_22270
Mixed, incl. Peptidase M20, and Ether hydrolase activity: LSS_RS11060, lsa23, LSS_RS10100, LSS_RS10105, LSS_RS17140, LSS_RS17135
ATP synthesis, and Inorganic diphosphatase activity: ppa, atpB, atpE, atpF, atpH, atpA, atpG, atpD, atpC, LSS_RS09280, LSS_20291, LSS_RS09285, LSS_RS09290, LSS_RS09295
Mixed, incl. Peptidase S26, and Phosphate ion transport: LSS_RS14520, LSS_RS14695, lepB, tpx, LSS_00964, LSS_RS02585, LSS_RS02590, LSS_RS16420, LSS_RS16415, LSS_RS18520, LSS_18449, corA, LSS_RS09405, LSS_RS09370, LSS_RS09365, LSS_19565, LSS_21935
Mixed, incl. Peptidase S26, and Phosphate ion transport: LSS_RS14520, LSS_RS14695, lepB, tpx, LSS_00964, LSS_RS18520, corA, LSS_RS09405, LSS_RS09370, LSS_RS09365, LSS_19565, LSS_21935
Peptidase S26, and Phosphate ion transport: LSS_RS14520, lepB, LSS_RS18520
ATP synthesis: atpB, atpE, atpF, atpH, atpA, atpG, atpD, atpC
Mixed, incl. HpcH/HpaI aldolase/citrate lyase family, and DNA-binding HTH domain, TetR-type: corA, LSS_RS09370, LSS_RS09365, LSS_19565, LSS_21935
Mixed, incl. Dihydrofolate reductase activity, and Monooxygenase activity: LSS_RS02585, LSS_RS02590, LSS_RS16420, LSS_RS16415, LSS_18449
Mixed, incl. Major facilitator superfamily, and Lipopolysaccharide biosynthetic process: LSS_RS15295, LSS_RS05530, LSS_RS05525, bfr, LSS_RS05510, LSS_RS05505, LSS_RS05500, LSS_RS18110, LSS_07274, LSS_RS18105, LSS_RS18100, LSS_RS07980, LSS_21360, LSS_RS11995, LSS_RS18115
Mixed, incl. Peptidase M24, and Glycosyl transferase, family 9: LSS_RS05530, LSS_RS05525, LSS_RS05505, LSS_RS05500, LSS_21360
Mixed, incl. Major facilitator superfamily, and Acyltransferase family: LSS_RS18110, LSS_07274, LSS_RS18100, LSS_RS07980, LSS_RS11995, LSS_RS18115
Mixed, incl. O-Antigen nucleotide sugar biosynthesis, and Glycosyltransferase 2-like: LSS_RS14485, LSS_RS15320, LSS_RS15325, LSS_RS15330, LSS_RS15335, glmM, LSS_RS15360, LSS_RS11165, LSS_RS00850, LSS_RS00855, LSS_RS00860, LSS_RS00865, LSS_RS00870, LSS_RS16860, LSS_RS16755, LSS_06914, LSS_RS13365, LSS_RS13360, LSS_RS13355, LSS_RS13350, LSS_RS13345, LSS_RS17865, LSS_RS16105, LSS_10318, LSS_RS06535, galE, gmd, LSS_RS00225, LSS_RS09455, LSS_RS10430, LSS_RS10425, LSS_RS10420, LSS_RS10415, LSS_RS10410, LSS_RS10405, LSS_RS10400, rfbC, rfbD, rfbB, rfbA, LSS_RS08490, LSS_RS03510, LSS_RS10575, fcl, LSS_RS10605, LSS_RS09300, LSS_22590
Mixed, incl. O-Antigen nucleotide sugar biosynthesis, and Glycosyltransferase 2-like: LSS_RS14485, LSS_RS11165, LSS_RS00850, LSS_RS00855, LSS_RS00860, LSS_RS00865, LSS_RS00870, LSS_RS16860, LSS_RS16755, LSS_06914, LSS_RS13365, LSS_RS13360, LSS_RS13355, LSS_RS13350, LSS_RS13345, LSS_RS17865, LSS_RS06535, galE, gmd, LSS_RS00225, LSS_RS09455, LSS_RS10430, LSS_RS10425, LSS_RS10420, LSS_RS10415, LSS_RS10410, LSS_RS10405, LSS_RS10400, rfbC, rfbD, rfbB, rfbA, LSS_RS08490, LSS_RS03510, LSS_RS10575, fcl, LSS_RS10605, LSS_RS09300, LSS_22590
Mixed, incl. O-Antigen nucleotide sugar biosynthesis, and Glycosyltransferase 2-like: LSS_RS14485, LSS_RS11165, LSS_RS16860, LSS_06914, LSS_RS13365, LSS_RS13360, LSS_RS13355, LSS_RS13350, LSS_RS13345, LSS_RS17865, LSS_RS06535, galE, LSS_RS00225, LSS_RS09455, LSS_RS10430, LSS_RS10425, LSS_RS10420, LSS_RS10410, LSS_RS10405, LSS_RS10400, rfbC, rfbD, rfbB, rfbA, LSS_RS08490, LSS_RS03510, LSS_RS10575, LSS_RS09300, LSS_22590
Mixed, incl. O-Antigen nucleotide sugar biosynthesis, and MIP18 family-like: LSS_RS14485, LSS_RS11165, LSS_RS16860, LSS_RS17865, LSS_RS06535, galE, LSS_RS00225, LSS_RS10430, LSS_RS10425, LSS_RS10420, LSS_RS10410, LSS_RS10405, LSS_RS10400, rfbC, rfbD, rfbB, rfbA, LSS_RS08490, LSS_RS03510, LSS_RS10575, LSS_RS09300
Mixed, incl. Polyketide sugar unit biosynthesis, and DegT/DnrJ/EryC1/StrS aminotransferase: LSS_RS14485, LSS_RS06535, LSS_RS10430, LSS_RS10425, LSS_RS10420, LSS_RS10410, LSS_RS10405, LSS_RS10400, rfbC, rfbD, rfbB, rfbA, LSS_RS08490, LSS_RS03510, LSS_RS09300
Mixed, incl. MIP18 family-like, and CoA-binding domain: LSS_RS06535, LSS_RS10430, LSS_RS10425, LSS_RS10420, LSS_RS08490, LSS_RS09300
Polyketide sugar unit biosynthesis: LSS_RS10405, rfbC, rfbD, rfbB, rfbA
NAD-dependent epimerase/dehydratase, and Pentose and glucuronate interconversions: LSS_RS11165, LSS_RS16860, LSS_RS17865, galE, LSS_RS00225, LSS_RS10575
DPM1-like, and Nucleotidyl transferase: LSS_RS13365, LSS_RS13360, LSS_RS13355, LSS_RS13350, LSS_RS09455
Glycosyl transferases group 1, and NAD(P)-binding domain: LSS_RS00850, LSS_RS00855, LSS_RS00860, LSS_RS00865, LSS_RS00870, LSS_RS16755, gmd, LSS_RS10415, fcl, LSS_RS10605
Glycosyl transferases group 1: LSS_RS00850, LSS_RS00855, LSS_RS00860, LSS_RS00865, LSS_RS16755
NAD(P)-binding domain, and Multifunctional enzyme: LSS_RS00870, gmd, LSS_RS10415, fcl, LSS_RS10605
Mixed, incl. Alpha-D-phosphohexomutase superfamily, and Acarbose and validamycin biosynthesis: LSS_RS15320, LSS_RS15325, LSS_RS15330, LSS_RS15335, glmM, LSS_RS15360
Mixed, incl. Amino sugar and nucleotide sugar metabolism, and ACP-like superfamily: LSS_RS10525, LSS_RS21710, LSS_RS10520, LSS_RS10515, LSS_RS10510, LSS_RS10505, LSS_RS10500, LSS_RS10495, neuB, neuC, LSS_RS10480, LSS_RS10475, LSS_RS10460, LSS_RS10455, LSS_RS10450, LSS_RS10445, LSS_RS10440, LSS_RS10555, LSS_RS10530, LSS_RS10535
Mixed, incl. NeuB family, and Hexapeptide repeat of succinyl-transferase: LSS_RS10510, LSS_RS10505, LSS_RS10500, LSS_RS10495, neuB, neuC, LSS_RS10480, LSS_RS10475, LSS_RS10460, LSS_RS10555
Mixed, incl. GGDEF domain, and Alginate O-acetyltransferase AlgI: LSS_RS09280, LSS_20291, LSS_RS09285, LSS_RS09290, LSS_RS09295
Mixed, incl. Hexapeptide repeat of succinyl-transferase, and Short chain dehydrogenase: LSS_RS10505, LSS_RS10500, LSS_RS10495, LSS_RS10480, LSS_RS10475
Mixed, incl. ACP-like superfamily, and MaoC like domain: LSS_RS10525, LSS_RS21710, LSS_RS10520, LSS_RS10515, LSS_RS10530, LSS_RS10535
Mixed, incl. Bacterial sugar transferase, and RmlC-like cupin domain superfamily: LSS_RS01770, LSS_RS01765, LSS_RS01760, LSS_RS00400, LSS_14546, LSS_RS12225, LSS_20875
Mixed, incl. charged-tRNA amino acid modification, and Glycosyltransferase like family 2: LSS_RS10550, LSS_19398, LSS_RS10585, LSS_RS10545, LSS_RS10560
Mostly uncharacterized, incl. FG-GAP repeat, and Telomere recombination: LSS_RS11170, LSS_RS11175, LSS_RS11180, LSS_RS11185, LSS_02864, LSS_RS11190, LSS_RS11195, LSS_RS00085, LSS_15291, LSS_RS00080, LSS_RS00075, LSS_RS00070, LSS_RS00065
Mixed, incl. ABC transporters: LSS_RS11170, LSS_RS11175, LSS_RS11185, LSS_02864, LSS_RS11190, LSS_RS11195
Mixed, incl. FG-GAP repeat, and Telomere recombination: LSS_RS00085, LSS_15291, LSS_RS00080, LSS_RS00075, LSS_RS00070
Mixed, incl. Glycosyl transferase family 2, and Citrate transporter: LSS_16581, LSS_RS10375, LSS_RS10370, LSS_RS10355, LSS_RS10350, LSS_16845, LSS_RS10345, LSS_RS10340, LSS_RS10360, LSS_RS10365
Mixed, incl. Citrate transporter, and VapC family: LSS_RS10355, LSS_RS10350, LSS_16845, LSS_RS10345, LSS_RS10340
